L4mf_union_c (haecon-GEM): Nucleotide metabolism
Organism: Haemonchus contortus
16 reactions and 50 genes.

1. MAR03967, EC 2.7.4.14
   CDP + GDP ⇌ CMP + GTP  (cytosol)
   Genes: V3C99_013510

2. ATP:dUMP phosphotransferase (MAR03968), EC 2.7.4.9
   ADP + dUDP → ATP + dUMP  (cytosol)
   Genes: V3C99_010977

3. ATP:CMP phosphotransferase (MAR04024), EC 2.7.4.14, 2.7.4.25
   ADP + CDP ⇌ ATP + CMP  (cytosol)
   Genes: V3C99_013510

4. Deoxynucleoside triphosphate:DNA deoxynucleotidyltransferase (MAR07160), EC 2.7.7.7
   0.3 dATP + 0.2 dCTP + 0.2 dGTP + 0.3 dTTP → DNA + PPi  (nucleus)
   Genes: (V3C99_008793 and V3C99_017062) or (V3C99_001531 and V3C99_006184) or (V3C99_001531 and V3C99_006184 and V3C99_006198 and V3C99_007528 and V3C99_008793 and V3C99_011035 and V3C99_017062) or V3C99_000999 or V3C99_001204 or V3C99_001205 or V3C99_001552 or V3C99_002906 or V3C99_006506 or V3C99_010862 or V3C99_011035

5. nucleoside-triphosphate:RNA nucleotidyltransferase (DNA-directed) (MAR07161), EC 2.7.7.6, 2.7.7.19, 2.7.7.52
   0.18 ATP + 0.3 CTP + 0.34 GTP + 0.18 UTP → PPi + RNA  (nucleus)
   Genes: (V3C99_005879 or V3C99_016419) and (V3C99_003816 or V3C99_003825) and (V3C99_000596 or V3C99_018691) and V3C99_000124 and V3C99_000162 and V3C99_001315 and V3C99_001358 and V3C99_001401 and V3C99_001940 and V3C99_002713 and V3C99_002835 and V3C99_003178 and V3C99_003472 and V3C99_004108 and V3C99_004180 and V3C99_004806 and V3C99_005246 and V3C99_005564 and V3C99_006047 and V3C99_006059 and V3C99_009504 and V3C99_010686 and V3C99_012261 and V3C99_012739 and V3C99_012808 and V3C99_013872 and V3C99_013928 and V3C99_014325

6. MAR07863, EC 2.7.4.14
   CDP + UDP → CTP + UMP  (cytosol)
   Genes: V3C99_013510

7. MAR07865, EC 2.7.4.14
   2 UDP ⇌ UMP + UTP  (cytosol)
   Genes: V3C99_013510

8. MAR08456, EC 2.7.4.14
   dCDP + UDP ⇌ dCMP + UTP  (cytosol)
   Genes: V3C99_013510

9. ATP:dTDP phosphotransferase (MAR07886), EC 2.7.4.6
   ATP + dTDP → ADP + dTTP  (mitochondria)
   Genes: V3C99_006384

10. MAR08452, EC 2.7.4.14
   2 dCDP → dCMP + dCTP  (cytosol)
   Genes: V3C99_013510

11. NADPH:oxidized-thioredoxin oxidoreductase (MAR08482), EC 1.8.1.9
   H+ + NADPH + oxidized thioredoxin → NADP+ + thioredoxin  (mitochondria)
   Genes: V3C99_001116

12. adenosine:phosphate alpha-D-ribosyltransferase (MAR08486), EC 2.4.2.1
   adenosine + Pi ⇌ adenine + ribose-1-phosphate  (cytosol)
   Genes: V3C99_008499

13. 5,6-dihydrouracil:NAD+ oxidoreductase (MAR04344), EC 1.3.1.1
   H+ + NADH + uracil → 5,6-Dihydrouracil + NAD+  (cytosol)

14. MAR07869, EC 2.7.4.14
   dADP + UDP → dATP + UMP  (cytosol)
   Genes: V3C99_013510

15. MAR07871, EC 2.7.4.14
   dCDP + UDP → dCTP + UMP  (cytosol)
   Genes: V3C99_013510

16. MAR08463, EC 2.7.4.14
   CDP + dCDP → CTP + dCMP  (cytosol)
   Genes: V3C99_013510